Organism: Varroa destructor. Proteins placed by automatic annotation (unreviewed entries).

Member: heparosan-N-sulfate-glucuronate 5-epimerase (EC 5.1.3.17). Genes: LOC111253483 (A0A7M7L1H7)
  [heparosan-N-sulfate](n) = [heparan-N-sulfate](n) [RHEA:20197]
Other members. Genes: LOC111252901 (A0A7M7KI55)

Pathway: heparin biosynthesis (glycan metabolism) in Varroa destructor.
